MapMan bin: Solute transport > porins > outer membrane porin (OEP24)
Species: Oryza sativa ssp. japonica
Database: MapMan bin assignment (PLAZA 5.0)
Identifier: 24.4.4
Parent bin: Solute transport > porins

Genes assigned to this bin (1):
- LOC4334833 (outer envelope pore protein 24, chloroplastic-like)
